# Amino acid metabolism > degradation > cysteine > cysteine desulfhydrase

Organism: Triticum aestivum
Source: MapMan bin assignment (PLAZA 5.0)

Genes assigned to this bin (3):
- LOC123061159 (putative L-cysteine desulfhydrase 1)
- LOC123069953 (putative L-cysteine desulfhydrase 1)
- LOC123078313 (putative L-cysteine desulfhydrase 1)

Identifier: 4.2.6.3
Parent bin: Amino acid metabolism > degradation > cysteine
